EMBL GEMs Meiothermus rufus DSM 22234: Fatty Acid Degradation
Organism: Meiothermus rufus DSM 22234
3 reactions and 4 genes.
The model file names no subsystems; reactions are grouped by the subsystem or pathway that their identifiers have in BiGG, VMH, KEGG or MetaCyc, so a group may be only a fragment of its pathway.

1. Acyl-CoA dehydrogenase (butanoyl-CoA) (ACOAD1), EC 1.3.99.2
   Crotonoyl-CoA + H+ + NADH => Butanoyl-CoA + NAD+  (cytosol)
   Genes: WP_027881288.1 or WP_027883005.1

2. Acyl-CoA dehydrogenase (hexanoyl-CoA) (ACOAD2), EC 1.3.1.44
   H+ + Trans-Hex-2-enoyl-CoA + NADH => Hexanoyl-CoA (n-C6:0CoA) + NAD+  (cytosol)
   Genes: WP_027883005.1

3. Fatty acid  CoA ligase  tetradecanoate (FACOAL140)
   ATP + CoA + Tetradecanoate (n-C14:0) => AMP + Diphosphate + Tetradecanoyl-CoA (n-C14:0CoA)  (cytosol)
   Genes: WP_027881605.1 or WP_027881715.1

Genes: WP_027881288.1, WP_027883005.1, WP_027881605.1, WP_027881715.1